Heme O biosynthesis in Paracidovorax cattleyae

Class: Porphyrin-containing compound metabolism. Proteins placed by automatic annotation (unreviewed entries).

Sub-pathway: heme O from protoheme
Step 1 of 1: heme o synthase (EC 2.5.1.141). Genes: ctaB (SAMN04489708_11467, A0A1H0T946)
  heme b + (2E,6E)-farnesyl diphosphate + H2O = Fe(II)-heme o + diphosphate [RHEA:28070]
